# capecitabine pharmacokinetics pathway

Organism: Pan paniscus
Source: Rat Genome Database Pathway Ontology annotations
Evidence codes: ISO sequence orthology

The pathway of processing - absorption, distribution, metabolism or elimination - of capecitabine. Genetic variations can result in changes in the availability of the drug.

Genes annotated directly: ISO from SMPDB (4):
CDA LOC129392921 TYMP TYMS

Identifier: PW:0002132
Parent terms: is a capecitabine drug pathway
